# Valine, leucine and isoleucine biosynthesis - Vibrio ruber
KEGG pathway vru00290
Organism: Vibrio ruber (Prokaryotes > Bacteria > other Gammaproteobacteria > Vibrio)
Derived from the reference map by orthology, which does not show that the pathway is active here.
Class: Metabolism > Amino acid metabolism

## Valine/isoleucine biosynthesis, pyruvate => valine / 2-oxobutanoate => isoleucine (module M00019, complete in this genome)
(1) Pyruvate => (S)-2-Acetolactate. (S)-2-Acetolactate + CO2 <=> 2 Pyruvate (R00226, EC 2.2.1.6). Catalysed by acetolactate synthase I/II/III large subunit: alsS (RND59_01095), RND59_03755, ilvG (RND59_06010), RND59_06645, RND59_09545; acetolactate synthase I/III small subunit: ilvN (RND59_03750); acetolactate synthase II small subunit: ilvM (RND59_06015).
(2) (S)-2-Acetolactate <=> 3-Hydroxy-3-methyl-2-oxobutanoic acid (R05071, EC 1.1.1.86). Catalysed by ketol-acid reductoisomerase: ilvC (RND59_05850).
(3) 3-Hydroxy-3-methyl-2-oxobutanoic acid <=> (R)-2,3-Dihydroxy-3-methylbutanoate. (R)-2,3-Dihydroxy-3-methylbutanoate + NADP+ <=> 3-Hydroxy-3-methyl-2-oxobutanoic acid + NADPH + H+ (R04440, EC 1.1.1.86). Catalysed by ketol-acid reductoisomerase: ilvC.
* Alternative to steps 2-3: (S)-2-Acetolactate => (R)-2,3-Dihydroxy-3-methylbutanoate. (R)-2,3-Dihydroxy-3-methylbutanoate + NADP+ <=> (S)-2-Acetolactate + NADPH + H+ (R04439, EC 1.1.1.86). Catalysed by ketol-acid reductoisomerase: ilvC.
(4) (R)-2,3-Dihydroxy-3-methylbutanoate => 3-Methyl-2-oxobutanoic acid. (R)-2,3-Dihydroxy-3-methylbutanoate <=> 3-Methyl-2-oxobutanoic acid + H2O (R04441, EC 4.2.1.9). Catalysed by dihydroxy-acid dehydratase: ilvD (RND59_06025).
(5) 3-Methyl-2-oxobutanoic acid => L-Valine. L-Valine + 2-Oxoglutarate <=> 3-Methyl-2-oxobutanoic acid + L-Glutamate (R01214, EC 2.6.1.42). Catalysed by branched-chain amino acid aminotransferase: RND59_17005, RND59_06020.
(6) New starting compound: 2-Oxobutanoate => (S)-2-Aceto-2-hydroxybutanoate. Pyruvate + 2-Oxobutanoate <=> (S)-2-Aceto-2-hydroxybutanoate + CO2 (R08648, EC 2.2.1.6). Catalysed by acetolactate synthase I/II/III large subunit: alsS, RND59_03755, ilvG, RND59_06645, RND59_09545; acetolactate synthase I/III small subunit: ilvN; acetolactate synthase II small subunit: ilvM.
(7) (S)-2-Aceto-2-hydroxybutanoate <=> (R)-3-Hydroxy-3-methyl-2-oxopentanoate (R05069, EC 1.1.1.86). Catalysed by ketol-acid reductoisomerase: ilvC.
(8) (R)-3-Hydroxy-3-methyl-2-oxopentanoate <=> (R)-2,3-Dihydroxy-3-methylpentanoate. (R)-2,3-Dihydroxy-3-methylpentanoate + NADP+ <=> (R)-3-Hydroxy-3-methyl-2-oxopentanoate + NADPH + H+ (R05068, EC 1.1.1.86). Catalysed by ketol-acid reductoisomerase: ilvC.
(9) (R)-2,3-Dihydroxy-3-methylpentanoate => (S)-3-Methyl-2-oxopentanoic acid. (R)-2,3-Dihydroxy-3-methylpentanoate <=> (S)-3-Methyl-2-oxopentanoic acid + H2O (R05070, EC 4.2.1.9). Catalysed by dihydroxy-acid dehydratase: ilvD.
(10) (S)-3-Methyl-2-oxopentanoic acid => L-Isoleucine. L-Isoleucine + 2-Oxoglutarate <=> (S)-3-Methyl-2-oxopentanoic acid + L-Glutamate (R02199, EC 2.6.1.42). Catalysed by branched-chain amino acid aminotransferase: RND59_17005, RND59_06020.

## Leucine biosynthesis, 2-oxoisovalerate => 2-oxoisocaproate (module M00432, complete in this genome)
(1) 3-Methyl-2-oxobutanoic acid + Acetyl-CoA => alpha-Isopropylmalate. alpha-Isopropylmalate + CoA <=> Acetyl-CoA + 3-Methyl-2-oxobutanoic acid + H2O (R01213, EC 2.3.3.13). Catalysed by 2-isopropylmalate synthase: leuA (RND59_18185), leuA (RND59_03775).
(2) alpha-Isopropylmalate <=> (2R,3S)-3-Isopropylmalate. alpha-Isopropylmalate <=> 2-Isopropylmaleate + H2O (R03968, EC 4.2.1.33). Catalysed by 3-isopropylmalate/(R)-2-methylmalate dehydratase large subunit: leuC (RND59_03785); 3-isopropylmalate/(R)-2-methylmalate dehydratase small subunit: leuD (RND59_03790). Then: (2R,3S)-3-Isopropylmalate <=> 2-Isopropylmaleate + H2O (R04001, EC 4.2.1.33). Catalysed by 3-isopropylmalate/(R)-2-methylmalate dehydratase large subunit: leuC; 3-isopropylmalate/(R)-2-methylmalate dehydratase small subunit: leuD.
(3) (2R,3S)-3-Isopropylmalate => 4-Methyl-2-oxopentanoate. (2R,3S)-3-Isopropylmalate + NAD+ <=> (2S)-2-Isopropyl-3-oxosuccinate + NADH + H+ (R04426, EC 1.1.1.85). Catalysed by 3-isopropylmalate dehydrogenase: leuB (RND59_03780). Then: 4-Methyl-2-oxopentanoate + CO2 <=> (2S)-2-Isopropyl-3-oxosuccinate (R01652). Non-enzymatic.

## Isoleucine biosynthesis, pyruvate => 2-oxobutanoate (module M00535, partly present)
(1) Pyruvate => (R)-2-Methylmalate. Reaction R07399. No gene is listed for this step.
(2) (R)-2-Methylmalate => 2-Methylmaleate. (R)-2-Methylmalate <=> 2-Methylmaleate + H2O (R03896, EC 4.2.1.35). Catalysed by 3-isopropylmalate/(R)-2-methylmalate dehydratase large subunit: leuC; 3-isopropylmalate/(R)-2-methylmalate dehydratase small subunit: leuD.
(3) 2-Methylmaleate => D-erythro-3-Methylmalate. 2-Methylmaleate + H2O <=> D-erythro-3-Methylmalate (R03898, EC 4.2.1.35). Catalysed by 3-isopropylmalate/(R)-2-methylmalate dehydratase large subunit: leuC; 3-isopropylmalate/(R)-2-methylmalate dehydratase small subunit: leuD.
(4) D-erythro-3-Methylmalate => 2-Oxobutanoate. 2-Oxobutanoate + CO2 + NADH + H+ <=> D-erythro-3-Methylmalate + NAD+ (R00994, EC 1.1.1.85). Catalysed by 3-isopropylmalate dehydrogenase: leuB.

## Further reactions
* L-Threonine => 2-Oxobutanoate. L-Threonine <=> 2-Oxobutanoate + Ammonia (R00996, EC 4.3.1.19). Catalysed by threonine dehydratase: ilvA (RND59_06030).
* 3-Methyl-2-oxobutanoic acid <=> L-Valine. L-Valine + Pyruvate <=> 3-Methyl-2-oxobutanoic acid + L-Alanine (R01215, EC 2.6.1.66). Catalysed by valine--pyruvate aminotransferase: RND59_06085; alanine-synthesizing transaminase: RND59_00430.
* L-Leucine <=> 4-Methyl-2-oxopentanoate. L-Leucine + 2-Oxoglutarate <=> 4-Methyl-2-oxopentanoate + L-Glutamate (R01090, EC 2.6.1.42). Catalysed by branched-chain amino acid aminotransferase: RND59_17005, RND59_06020.

## Modules complete in this genome
* Valine/isoleucine biosynthesis, pyruvate => valine / 2-oxobutanoate => isoleucine (M00019)
* Isoleucine biosynthesis, threonine => 2-oxobutanoate => isoleucine (M00570)
* Leucine biosynthesis, 2-oxoisovalerate => 2-oxoisocaproate (M00432)
